One subsystem of AGORA2 Bacteroides clarus ERR2221196, a genome-scale metabolic model of Bacteroides clarus ERR2221196, version 2.01: 10 reactions and 9 genes.

reaction | equation | compartment | EC | gene rule | PMID
anthranilate synthase | chorismate + L-glutamine => anthranilate + L-glutamate + H+ + Pyruvate | cytosol | 4.1.3.27 | Bacteroides_clarus_ERR2221196.RAST.CDS.1058 and Bacteroides_clarus_ERR2221196.RAST.CDS.1057 | -
anthranilate phosphoribosyltransferase | anthranilate + 5-Phospho-alpha-D-ribose 1-diphosphate => Diphosphate + N-(5-Phospho-D-ribosyl)anthranilate | cytosol | 2.4.2.18 | Bacteroides_clarus_ERR2221196.RAST.CDS.1059 | -
phosphoribosylanthranilate isomerase | N-(5-Phospho-D-ribosyl)anthranilate <=> 1-(2-Carboxyphenylamino)-1-deoxy-D-ribulose 5-phosphate | cytosol | 5.3.1.24 | Bacteroides_clarus_ERR2221196.RAST.CDS.1061 | -
indole-3-glycerol-phosphate synthase | 1-(2-Carboxyphenylamino)-1-deoxy-D-ribulose 5-phosphate + H+ => C-(3-Indolyl)-glycerol 3-phosphate + CO2 + H2O | cytosol | 4.1.1.48 | Bacteroides_clarus_ERR2221196.RAST.CDS.1060 | -
tryptophan synthase (indoleglycerol phosphate) | C-(3-Indolyl)-glycerol 3-phosphate + L-serine => Glyceraldehyde 3-phosphate + H2O + L-tryptophan | cytosol | 4.2.1.20 | Bacteroides_clarus_ERR2221196.RAST.CDS.1062 and Bacteroides_clarus_ERR2221196.RAST.CDS.1056 | -
(1S,2R)-1-C-(indol-3-yl)glycerol 3-phosphate | C-(3-Indolyl)-glycerol 3-phosphate <=> Glyceraldehyde 3-phosphate + Indole | cytosol | 4.2.1.20 | Bacteroides_clarus_ERR2221196.RAST.CDS.1056 and Bacteroides_clarus_ERR2221196.RAST.CDS.1062 | -
Tryptophanase (L-tryptophan) | H2O + L-tryptophan <=> Indole + Ammonium + Pyruvate | cytosol | 4.1.99.1 | - | -
tryptophan synthase (indole) | Indole + L-serine => H2O + L-tryptophan | cytosol | 4.2.1.122, 4.2.1.20 | Bacteroides_clarus_ERR2221196.RAST.CDS.1062 and Bacteroides_clarus_ERR2221196.RAST.CDS.1056 | -
anthranilate synthase 2 | chorismate + Ammonium => anthranilate + H2O + H+ + Pyruvate | cytosol | 4.1.3.27 | Bacteroides_clarus_ERR2221196.RAST.CDS.1058 and Bacteroides_clarus_ERR2221196.RAST.CDS.1057 | -
indolepyruvate ferredoxin oxidoreductase | CoA + Oxidized ferredoxin + H+ + Indolepyruvate <=> CO2 + Reduced ferredoxin + S-2-(indol-3-yl)acetyl-CoA | cytosol | - | Bacteroides_clarus_ERR2221196.RAST.CDS.2088 or Bacteroides_clarus_ERR2221196.RAST.CDS.2087 | -

Genes: Bacteroides_clarus_ERR2221196.RAST.CDS.1059, Bacteroides_clarus_ERR2221196.RAST.CDS.1058, Bacteroides_clarus_ERR2221196.RAST.CDS.1057, Bacteroides_clarus_ERR2221196.RAST.CDS.1060, Bacteroides_clarus_ERR2221196.RAST.CDS.2088, Bacteroides_clarus_ERR2221196.RAST.CDS.2087, Bacteroides_clarus_ERR2221196.RAST.CDS.1061, Bacteroides_clarus_ERR2221196.RAST.CDS.1062, Bacteroides_clarus_ERR2221196.RAST.CDS.1056

Subsystem: Tryptophan metabolism